Organism: Corynebacterium alimapuense. Proteins placed by automatic annotation (unreviewed entries).

Sub-pathway: ppGpp from GTP
Step 1 of 2: GTP diphosphokinase (EC 2.7.6.5). Genes: C5L39_02455 (A0A3M8K7P9)
  GTP + ATP = guanosine 3'-diphosphate 5'-triphosphate + AMP [RHEA:22088]

Pathway: ppGpp biosynthesis (purine metabolism) in Corynebacterium alimapuense.
